Organism: Latimeria chalumnae. Proteins placed by automatic annotation (unreviewed entries).

Sub-pathway: CDP-diacylglycerol from sn-glycerol 3-phosphate
Step 1 of 3: glycerol-3-phosphate 1-O-acyltransferase (EC 2.3.1.15). Genes: GPAM (M3XLN0)
  sn-glycerol 3-phosphate + an acyl-CoA = a 1-acyl-sn-glycero-3-phosphate + CoA [RHEA:15325]
  sn-glycerol 3-phosphate + hexadecanoyl-CoA = 1-hexadecanoyl-sn-glycero-3-phosphate + CoA [RHEA:35723]
  sn-glycerol 3-phosphate + (9Z)-octadecenoyl-CoA = 1-(9Z-octadecenoyl)-sn-glycero-3-phosphate + CoA [RHEA:37199]
  dodecanoyl-CoA + sn-glycerol 3-phosphate = 1-dodecanoyl-sn-glycerol 3-phosphate + CoA [RHEA:35727]
  (9Z,12Z)-octadecadienoyl-CoA + sn-glycerol 3-phosphate = 1-(9Z,12Z)-octadecadienoyl-sn-glycero-3-phosphate + CoA [RHEA:37203]
  sn-glycerol 3-phosphate + octadecanoyl-CoA = 1-octadecanoyl-sn-glycero-3-phosphate + CoA [RHEA:37195]
  1-acyl-sn-glycero-3-phospho-(1'-sn-glycerol) + an acyl-CoA = a 1,2-diacyl-sn-glycero-3-phospho-(1'-sn-glycerol) + CoA [RHEA:33203]
Step 1 of 3: glycerol-3-phosphate 1-O-acyltransferase (EC 2.3.1.15). Genes: GPAM (H3AHA8)
  sn-glycerol 3-phosphate + an acyl-CoA = a 1-acyl-sn-glycero-3-phosphate + CoA [RHEA:15325]
  sn-glycerol 3-phosphate + hexadecanoyl-CoA = 1-hexadecanoyl-sn-glycero-3-phosphate + CoA [RHEA:35723]
  sn-glycerol 3-phosphate + (9Z)-octadecenoyl-CoA = 1-(9Z-octadecenoyl)-sn-glycero-3-phosphate + CoA [RHEA:37199]
  (9Z,12Z)-octadecadienoyl-CoA + sn-glycerol 3-phosphate = 1-(9Z,12Z)-octadecadienoyl-sn-glycero-3-phosphate + CoA [RHEA:37203]
  dodecanoyl-CoA + sn-glycerol 3-phosphate = 1-dodecanoyl-sn-glycerol 3-phosphate + CoA [RHEA:35727]
  sn-glycerol 3-phosphate + octadecanoyl-CoA = 1-octadecanoyl-sn-glycero-3-phosphate + CoA [RHEA:37195]
  1-acyl-sn-glycero-3-phospho-(1'-sn-glycerol) + an acyl-CoA = a 1,2-diacyl-sn-glycero-3-phospho-(1'-sn-glycerol) + CoA [RHEA:33203]
Step 3 of 3: phosphatidate cytidylyltransferase (EC 2.7.7.41). Genes: TAMM41 (H3AQ57)
  a 1,2-diacyl-sn-glycero-3-phosphate + CTP + H(+) = a CDP-1,2-diacyl-sn-glycerol + diphosphate [RHEA:16229]
Step 3 of 3: phosphatidate cytidylyltransferase (EC 2.7.7.41). Genes: LOC102347032 (H3AIQ7)
  a 1,2-diacyl-sn-glycero-3-phosphate + CTP + H(+) = a CDP-1,2-diacyl-sn-glycerol + diphosphate [RHEA:16229]
  1,2-di-(5Z,8Z,11Z,14Z)-eicosatetraenoyl-sn-glycero-3-phosphate + CTP + H(+) = 1,2-di-(5Z,8Z,11Z,14Z-eicosatetraenoyl)-sn-glycero-3-cytidine-5'-diphosphate + diphosphate [RHEA:45656]
  1-octadecanoyl-2-(9Z,12Z-octadecadienoyl)-sn-glycero-3-phosphate + CTP + H(+) = 1-octadecanoyl-2-(9Z,12Z-octadecadienoyl)-sn-glycero-3-cytidine-5'-diphosphate + diphosphate [RHEA:45660]
  1,2-di-(9Z,12Z-octadecadienoyl)-sn-glycero-3-phosphate + CTP + H(+) = 1,2-di-(9Z,12Z-octadecadienoyl)-sn-glycero-3-cytidine-5'-diphosphate + diphosphate [RHEA:45672]
  1-octadecanoyl-2-(5Z,8Z,11Z,14Z-eicosatetraenoyl)-sn-glycero-3-phosphate + CTP + H(+) = 1-octadecanoyl-2-(5Z,8Z,11Z,14Z-eicosatetraenoyl)-sn-glycero-3-cytidine-5'-diphosphate + diphosphate [RHEA:45648]
  1-octadecanoyl-2-(9Z-octadecenoyl)-sn-glycero-3-phosphate + CTP + H(+) = 1-octadecanoyl-2-(9Z-octadecenoyl)-sn-glycero-3-cytidine-5'-diphosphate + diphosphate [RHEA:45664]
  1,2-di-(9Z-octadecenoyl)-sn-glycero-3-phosphate + CTP + H(+) = 1,2-di-(9Z-octadecenoyl)-sn-glycero-3-cytidine-5'-diphosphate + diphosphate [RHEA:45676]
  1-octadecanoyl-2-(4Z,7Z,10Z,13Z,16Z,19Z-docosahexaenoyl)-sn-glycero-3-phosphate + CTP + H(+) = 1-octadecanoyl-2-(4Z,7Z,10Z,13Z,16Z,19Z-docosahexaenoyl)-sn-glycero-3-cytidine-5'-diphosphate + diphosphate [RHEA:45668]
  1-hexadecanoyl-2-(5Z,8Z,11Z,14Z-eicosatetraenoyl)-sn-glycero-3-phosphate + CTP + H(+) = 1-hexadecanoyl-2-(5Z,8Z,11Z,14Z-eicosatetraenoyl)-sn-glycero-3-cytidine-5'-diphosphate + diphosphate [RHEA:45652]
Step 3 of 3: phosphatidate cytidylyltransferase (EC 2.7.7.41). Genes: CDS2 (H3A7A8)
  a 1,2-diacyl-sn-glycero-3-phosphate + CTP + H(+) = a CDP-1,2-diacyl-sn-glycerol + diphosphate [RHEA:16229]
  1-octadecanoyl-2-(4Z,7Z,10Z,13Z,16Z,19Z-docosahexaenoyl)-sn-glycero-3-phosphate + CTP + H(+) = 1-octadecanoyl-2-(4Z,7Z,10Z,13Z,16Z,19Z-docosahexaenoyl)-sn-glycero-3-cytidine-5'-diphosphate + diphosphate [RHEA:45668]
  1,2-di-(9Z-octadecenoyl)-sn-glycero-3-phosphate + CTP + H(+) = 1,2-di-(9Z-octadecenoyl)-sn-glycero-3-cytidine-5'-diphosphate + diphosphate [RHEA:45676]
  1-hexadecanoyl-2-(5Z,8Z,11Z,14Z-eicosatetraenoyl)-sn-glycero-3-phosphate + CTP + H(+) = 1-hexadecanoyl-2-(5Z,8Z,11Z,14Z-eicosatetraenoyl)-sn-glycero-3-cytidine-5'-diphosphate + diphosphate [RHEA:45652]
  1,2-di-(9Z,12Z-octadecadienoyl)-sn-glycero-3-phosphate + CTP + H(+) = 1,2-di-(9Z,12Z-octadecadienoyl)-sn-glycero-3-cytidine-5'-diphosphate + diphosphate [RHEA:45672]
  1-octadecanoyl-2-(9Z-octadecenoyl)-sn-glycero-3-phosphate + CTP + H(+) = 1-octadecanoyl-2-(9Z-octadecenoyl)-sn-glycero-3-cytidine-5'-diphosphate + diphosphate [RHEA:45664]
  1-octadecanoyl-2-(5Z,8Z,11Z,14Z-eicosatetraenoyl)-sn-glycero-3-phosphate + CTP + H(+) = 1-octadecanoyl-2-(5Z,8Z,11Z,14Z-eicosatetraenoyl)-sn-glycero-3-cytidine-5'-diphosphate + diphosphate [RHEA:45648]
  1,2-di-(5Z,8Z,11Z,14Z)-eicosatetraenoyl-sn-glycero-3-phosphate + CTP + H(+) = 1,2-di-(5Z,8Z,11Z,14Z-eicosatetraenoyl)-sn-glycero-3-cytidine-5'-diphosphate + diphosphate [RHEA:45656]
  1-octadecanoyl-2-(9Z,12Z-octadecadienoyl)-sn-glycero-3-phosphate + CTP + H(+) = 1-octadecanoyl-2-(9Z,12Z-octadecadienoyl)-sn-glycero-3-cytidine-5'-diphosphate + diphosphate [RHEA:45660]

Pathway: CDP-diacylglycerol biosynthesis (phospholipid metabolism) in Latimeria chalumnae.
